EMBL GEMs Bacillus chagannorensis DSM 18086: Transport
Organism: Bacillus chagannorensis DSM 18086
75 reactions and 73 genes.
The model file names no subsystems; reactions are grouped by the subsystem or pathway that their identifiers have in BiGG, VMH, KEGG or MetaCyc, so a group may be only a fragment of its pathway.

1. 2  hydroxymethyl phenol transport inout via proton symport (2HXMPt6)
   H+ [extracellular space] + 2 Hydroxymethyl phenol [extracellular space] <=> H+ [cytosol] + 2 Hydroxymethyl phenol [cytosol]

2. 2 Phosphoglycolate transport inout via proton symport (2PGLYCt6)
   H+ [extracellular space] + 2-Phosphoglycolate [extracellular space] <=> 2-Phosphoglycolate [cytosol] + H+ [cytosol]

3. 3  AMP transport inout via proton symport (3AMPt6)
   3'-AMP [extracellular space] + H+ [extracellular space] <=> H+ [cytosol] + 3'-AMP [cytosol]

4. 3  CMP transport in via proton symport (3CMPt6)
   3'-cmp [extracellular space] + H+ [extracellular space] <=> H+ [cytosol] + 3'-cmp [cytosol]

5. Guanosine 3  phsophate transport inout via proton symport (3GMPt6)
   3'-GMP [extracellular space] + H+ [extracellular space] <=> H+ [cytosol] + 3'-GMP [cytosol]

6. 3  UMP transport in via proton symport (3UMPt6)
   3'-UMP [extracellular space] + H+ [extracellular space] <=> H+ [cytosol] + 3'-UMP [cytosol]

7. L arabinitol transport via passive diffusion (ABTt_1)
   L Arabinitol [extracellular space] <=> L Arabinitol [cytosol]

8. N-Acetyl-D-glucosamine transport via PEP:Pyr PTS (ACGApts)
   Phosphoenolpyruvate [cytosol] + N-Acetyl-D-glucosamine [extracellular space] => N-Acetyl-D-glucosamine 6-phosphate [cytosol] + Pyruvate [cytosol]
   Genes: WP_026697274.1 and WP_026697275.1 and WP_026698687.1

9. L-arabinose transport via ABC system (ARBabc), EC 3.6.3.17
   ATP [cytosol] + H2O [cytosol] + L-Arabinose [extracellular space] => ADP [cytosol] + L-Arabinose [cytosol] + H+ [cytosol] + Phosphate [cytosol]
   Genes: WP_051288001.1 or (WP_026698241.1 and WP_026698242.1 and WP_026698816.1)

10. Arbutin transport via PEPPyr PTS (ARBTpts)
   Phosphoenolpyruvate [cytosol] + Arbutin [extracellular space] => Arbutin 6-phosphate [cytosol] + Pyruvate [cytosol]
   Genes: WP_026697274.1 and WP_026697275.1 and WP_026698635.1

11. L asparagine reversible transport via proton symport (ASNt2r)
   L-Asparagine [extracellular space] + H+ [extracellular space] <=> L-Asparagine [cytosol] + H+ [cytosol]
   Genes: WP_026699043.1

12. L aspartate reversible transport via proton symport (ASPt2r)
   L-Aspartate [extracellular space] + H+ [extracellular space] <=> L-Aspartate [cytosol] + H+ [cytosol]
   Genes: WP_026699043.1

13. R R  butanediol transport (BTDt_RR)
   R R 2 3 Butanediol [cytosol] <=> R R 2 3 Butanediol [extracellular space]

14. Calcium efflux  via ABC system (CA2abc1), EC 3.6.3, 3.6.3.8
   ATP [cytosol] + Calcium [cytosol] + H2O [cytosol] => ADP [cytosol] + H+ [cytosol] + Phosphate [cytosol] + Calcium [extracellular space]
   Genes: WP_026697763.1

15. Cadmium transport out via ABC system (CD2abc1), EC 3.6.3.46
   ATP [cytosol] + Cadmium [cytosol] + H2O [cytosol] => ADP [cytosol] + H+ [cytosol] + Phosphate [cytosol] + Cadmium [extracellular space]
   Genes: WP_026697236.1

16. Cadminum transport out via antiport (CD2t4)
   Cadmium [cytosol] + H+ [extracellular space] + Potassium [extracellular space] => H+ [cytosol] + Potassium [cytosol] + Cadmium [extracellular space]
   Genes: WP_035211391.1

17. Oligo-cellulose (6) transport via ABC system (CEL6abc)
   ATP [cytosol] + H2O [cytosol] + Cellulose (n=6 repeating units) [extracellular space] => ADP [cytosol] + H+ [cytosol] + Phosphate [cytosol] + Cellulose (n=6 repeating units) [cytosol]

18. Choline transport via ABC system (CHLabc)
   ATP [cytosol] + H2O [cytosol] + Choline [extracellular space] => ADP [cytosol] + Choline [cytosol] + H+ [cytosol] + Phosphate [cytosol]
   Genes: WP_026696382.1 and WP_035210815.1

19. Citrate transport in via Ni complex (CITt12)
   Citrate [extracellular space] + H+ [extracellular space] + Nickel [extracellular space] => Citrate [cytosol] + H+ [cytosol] + Nickel [cytosol]

20. Cobalt transport via ABC system (COabc)
   ATP [cytosol] + H2O [cytosol] + Co2+ [extracellular space] => ADP [cytosol] + Co2+ [cytosol] + H+ [cytosol] + Phosphate [cytosol]
   Genes: (WP_026696791.1 and WP_084406105.1) or (WP_026696986.1 and WP_026696987.1 and WP_084406133.1)

21. L-carnitine transport via ABC system (CRNabc)
   ATP [cytosol] + H2O [cytosol] + L-Carnitine [extracellular space] => ADP [cytosol] + L-Carnitine [cytosol] + H+ [cytosol] + Phosphate [cytosol]
   Genes: WP_026696382.1 and WP_035210815.1

22. Copper export via ATPase (Cut1), EC 3.6.3.4
   ATP [cytosol] + Cu2+ [cytosol] + H2O [cytosol] => ADP [cytosol] + H+ [cytosol] + Phosphate [cytosol] + Cu2+ [extracellular space]
   Genes: WP_084406142.1

23. Cytidine transport in via proton symport (CYTDt2)
   Cytidine [extracellular space] + H+ [extracellular space] => Cytidine [cytosol] + H+ [cytosol]
   Genes: WP_026696815.1

24. D-alanine transport via proton symport (DALAt2r)
   D-Alanine [extracellular space] + H+ [extracellular space] <=> D-Alanine [cytosol] + H+ [cytosol]
   Genes: WP_026698771.1 or WP_084406317.1

25. Dodecanoate transport via proton symport (DDCAt2pp)
   Dodecanoate (n-C12:0) [periplasm] + H+ [periplasm] => Dodecanoate (n-C12:0) [cytosol] + H+ [cytosol]

26. Dextrin transport in via proton symport (DEXTRINt2)
   H+ [extracellular space] + Dextrin [extracellular space] => H+ [cytosol] + Dextrin [cytosol]

27. D-serine transport via proton symport (DSERt2)
   H+ [extracellular space] + D-Serine [extracellular space] <=> H+ [cytosol] + D-Serine [cytosol]
   Genes: WP_026698771.1

28. Ethanolamine transport inout via proton symport (ETHAt6)
   Ethanolamine [extracellular space] + H+ [extracellular space] => Ethanolamine [cytosol] + H+ [cytosol]
   Genes: WP_084406252.1

29. Iron (II) transport via ABC system (FE2abc)
   ATP [cytosol] + H2O [cytosol] + Fe2+ [extracellular space] => ADP [cytosol] + Fe2+ [cytosol] + H+ [cytosol] + Phosphate [cytosol]
   Genes: WP_026697125.1 or WP_026698199.1

30. D-fructose transport via PEP:Pyr PTS (FRUpts)
   Phosphoenolpyruvate [cytosol] + D-Fructose [extracellular space] => D-Fructose 1-phosphate [cytosol] + Pyruvate [cytosol]
   Genes: WP_026697936.1 or (WP_026697274.1 and WP_026697275.1 and WP_026697936.1)

31. Galactitol transport via PEP:Pyr PTS (GALTpts)
   Phosphoenolpyruvate [cytosol] + Galactitol [extracellular space] => Galactitol 1-phosphate [cytosol] + Pyruvate [cytosol]

32. D-glucosamine transport via PEP:Pyr PTS (GAMpts)
   Phosphoenolpyruvate [cytosol] + D-Glucosamine [extracellular space] => D-Glucosamine 6-phosphate [cytosol] + Pyruvate [cytosol]
   Genes: WP_026696597.1 and WP_026697274.1 and WP_026697275.1

33. D gluconate transport via proton symport (GLCNt2ir)
   H+ [extracellular space] + D Gluconate [extracellular space] => H+ [cytosol] + D Gluconate [cytosol]

34. D-glucose transport via PEP:Pyr PTS (GLCpts)
   Phosphoenolpyruvate [cytosol] + D-Glucose [extracellular space] => D-Glucose 6-phosphate [cytosol] + Pyruvate [cytosol]
   Genes: WP_026697274.1 and WP_026697275.1 and WP_026697709.1

35. Glycine betaine transport via ABC system (GLYBabc)
   ATP [cytosol] + H2O [cytosol] + Glycine betaine [extracellular space] => ADP [cytosol] + Glycine betaine [cytosol] + H+ [cytosol] + Phosphate [cytosol]
   Genes: (WP_026696382.1 and WP_035210815.1) or (WP_026697904.1 and WP_026697906.1 and WP_035211837.1)

36. Glycine betaine transport via proton symport, reversible (GLYBt2r)
   Glycine betaine [extracellular space] + H+ [extracellular space] <=> Glycine betaine [cytosol] + H+ [cytosol]
   Genes: WP_026698306.1 or WP_035211864.1

37. Sn-Glycerol 3-phosphate transport via ABC system (GLYC3Pabc), EC 3.6.3.20
   ATP [cytosol] + H2O [cytosol] + Glycerol 3-phosphate [extracellular space] => ADP [cytosol] + Glycerol 3-phosphate [cytosol] + H+ [cytosol] + Phosphate [cytosol]
   Genes: (WP_026699014.1 and WP_026699015.1 and WP_026699016.1) or (WP_026697354.1 and WP_026697356.1 and WP_026698044.1 and WP_051287777.1)

38. Glycerol transport via uniport (facilitated diffusion) (GLYCt1)
   Glycerol [extracellular space] => Glycerol [cytosol]
   Genes: WP_026697028.1

39. Hexadecanoate transport via proton symport (HDCAt2pp)
   H+ [periplasm] + Hexadecanoate (n-C16:0) [periplasm] => H+ [cytosol] + Hexadecanoate (n-C16:0) [cytosol]
   Genes: WP_026698850.1

40. Hexanesulfonate transport via ABC system (HEXSabc)
   ATP [cytosol] + H2O [cytosol] + Hexanesulfonate [extracellular space] => ADP [cytosol] + H+ [cytosol] + Phosphate [cytosol] + Hexanesulfonate [cytosol]
   Genes: WP_026697628.1 and WP_026697629.1 and WP_026697630.1

41. Hydroquinone transport inout via proton symport (HQNt6)
   H+ [extracellular space] + Hydroquinone [extracellular space] <=> H+ [cytosol] + Hydroquinone [cytosol]

42. Inositol transport in via proton symport (INSTt2)
   H+ [extracellular space] + Myo-Inositol [extracellular space] <=> H+ [cytosol] + Myo-Inositol [cytosol]

43. Potassium transport via uniport (facilitated diffusion) (Kt1)
   Potassium [extracellular space] => Potassium [cytosol]
   Genes: WP_026698970.1

44. Cysteate transport via ABC system (LCYSTabc)
   ATP [cytosol] + H2O [cytosol] + L-Cysteate [extracellular space] => ADP [cytosol] + H+ [cytosol] + Phosphate [cytosol] + L-Cysteate [cytosol]
   Genes: WP_026697628.1 and WP_026697629.1 and WP_026697630.1

45. Malate HNa lactate antiporter (MALt10)
   L-Lactate [cytosol] + Sodium [cytosol] + 2 H+ [extracellular space] + L-Malate [extracellular space] => 2 H+ [cytosol] + L-Malate [cytosol] + L-Lactate [extracellular space] + Sodium [extracellular space]
   Genes: WP_026697801.1

46. L malate reversible transport via proton symport (MALt2r)
   H+ [extracellular space] + L-Malate [extracellular space] <=> H+ [cytosol] + L-Malate [cytosol]
   Genes: WP_026699043.1

47. Maltose transport via ABC system (MALTabc), EC 3.6.3.19
   ATP [cytosol] + H2O [cytosol] + Maltose [extracellular space] => ADP [cytosol] + H+ [cytosol] + Maltose [cytosol] + Phosphate [cytosol]
   Genes: (WP_026699047.1 and WP_035212420.1 and WP_084406347.1) or (WP_026697354.1 and WP_026697356.1 and WP_026698044.1 and WP_051287777.1)

48. MALTHPabc
   ATP [cytosol] + H2O [cytosol] + Maltoheptaose [extracellular space] => ADP [cytosol] + H+ [cytosol] + Maltoheptaose [cytosol] + Phosphate [cytosol]

49. Maltose transport via PEP:Pyr PTS (MALTpts)
   Phosphoenolpyruvate [cytosol] + Maltose [extracellular space] => Maltose 6'-phosphate [cytosol] + Pyruvate [cytosol]

50. L-methionine transport via ABC system (METabc)
   ATP [cytosol] + H2O [cytosol] + L-Methionine [extracellular space] => ADP [cytosol] + H+ [cytosol] + L-Methionine [cytosol] + Phosphate [cytosol]
   Genes: WP_026697617.1 and WP_026697618.1 and WP_026697619.1

51. L methionine S oxide transport via ABC system (METSabc)
   ATP [cytosol] + H2O [cytosol] + L Methionine S oxide [extracellular space] => ADP [cytosol] + H+ [cytosol] + Phosphate [cytosol] + L Methionine S oxide [cytosol]
   Genes: WP_026697617.1 and WP_026697618.1 and WP_026697619.1

52. Magnesium transport in/out via permease (no H+) (MGt5)
   Magnesium [extracellular space] => Magnesium [cytosol]
   Genes: WP_026697955.1

53. Manganese transport via ABC system (MNabc), EC 3.6.3.35
   ATP [cytosol] + H2O [cytosol] + Mn2+ [extracellular space] => ADP [cytosol] + H+ [cytosol] + Mn2+ [cytosol] + Phosphate [cytosol]
   Genes: WP_035211036.1 or (WP_026696719.1 and WP_026696720.1)

54. Methanesulfonate transport via ABC system (MSO3abc)
   ATP [cytosol] + H2O [cytosol] + Methanesulfonate [extracellular space] => ADP [cytosol] + H+ [cytosol] + Methanesulfonate [cytosol] + Phosphate [cytosol]
   Genes: WP_026697628.1 and WP_026697629.1 and WP_026697630.1

55. Ammonia ireversible transport (periplasm) (NH4tpp_1)
   H+ [periplasm] + Ammonium [periplasm] => H+ [cytosol] + Ammonium [cytosol]
   Genes: WP_026696408.1

56. Nitrate transport in via proton symport (NO3t3)
   Nitrate [cytosol] + H+ [extracellular space] => H+ [cytosol] + Nitrate [extracellular space]

57. Pdima translocase (PDIMAT)
   Phthiocerol dimycocerosate A (Mtb) [cytosol] => Phthiocerol dimycocerosate A (Mtb) [extracellular space]

58. Phosphate transport via ABC system (PIabc), EC 3.6.3.27
   ATP [cytosol] + H2O [cytosol] + Phosphate [extracellular space] => ADP [cytosol] + H+ [cytosol] + 2 Phosphate [cytosol]
   Genes: WP_026697326.1 and WP_026697327.1 and WP_026697328.1 and WP_035211457.1

59. Phosphate transport in/out via three Na+ symporter (PIt7)
   3 Sodium [extracellular space] + Phosphate [extracellular space] => 3 Sodium [cytosol] + Phosphate [cytosol]
   Genes: WP_051287640.1

60. L-proline transport via ABC system (PROabc)
   ATP [cytosol] + H2O [cytosol] + L-Proline [extracellular space] => ADP [cytosol] + H+ [cytosol] + Phosphate [cytosol] + L-Proline [cytosol]
   Genes: WP_026696382.1 and WP_035210815.1

61. Raffinose transport in via proton symport (RAFFINt2)
   H+ [extracellular space] + Raffinose [extracellular space] => H+ [cytosol] + Raffinose [cytosol]

62. Salicin transport via PEP:Pyr PTS (SALCpts)
   Phosphoenolpyruvate [cytosol] + Salicin [extracellular space] => Pyruvate [cytosol] + Salicin 6-phosphate [cytosol]
   Genes: WP_026697274.1 and WP_026697275.1 and WP_026698635.1

63. Sulfate transport in via proton symport (SO4t2)
   H+ [extracellular space] + Sulfate [extracellular space] => H+ [cytosol] + Sulfate [cytosol]
   Genes: WP_051288038.1 or WP_084406219.1

64. Sulfur diffusion (St)
   Sulfur [extracellular space] <=> Sulfur [cytosol]
   Genes: none (spontaneous)

65. Sucrose transport via PEP:Pyr PTS (SUCpts)
   Phosphoenolpyruvate [cytosol] + Sucrose [extracellular space] => Pyruvate [cytosol] + Sucrose 6-phosphate [cytosol]
   Genes: WP_026697274.1 and WP_026697275.1 and WP_026697914.1

66. Taurine transport via ABC system (TAURabc), EC 3.6.3.36
   ATP [cytosol] + H2O [cytosol] + Taurine [extracellular space] => ADP [cytosol] + H+ [cytosol] + Phosphate [cytosol] + Taurine [cytosol]
   Genes: WP_026697628.1 and WP_026697629.1 and WP_026697630.1

67. Thymidine transport in via proton symport (THMDt2)
   H+ [extracellular space] + Thymidine [extracellular space] => H+ [cytosol] + Thymidine [cytosol]
   Genes: WP_026696815.1

68. Thymine transport inout via proton symport (THMt6)
   H+ [extracellular space] + Thymine [extracellular space] <=> H+ [cytosol] + Thymine [cytosol]

69. Trehalose transport via PEP:Pyr PTS (TREpts), EC 2.7.1.69
   Phosphoenolpyruvate [cytosol] + Trehalose [extracellular space] => Pyruvate [cytosol] + Alpha,alpha'-Trehalose 6-phosphate [cytosol]
   Genes: WP_026697274.1 and WP_026697275.1 and WP_026698067.1

70. Uracil transport in via proton symport (URAt2)
   H+ [extracellular space] + Uracil [extracellular space] => H+ [cytosol] + Uracil [cytosol]
   Genes: WP_026696191.1

71. D-xylose transport in via proton symport (XYLt2)
   H+ [extracellular space] + D-Xylose [extracellular space] => H+ [cytosol] + D-Xylose [cytosol]

72. D-ribose transport via ABC system (RIBabc), EC 3.6.3.17
   ATP [cytosol] + H2O [cytosol] + D-Ribose [extracellular space] => ADP [cytosol] + H+ [cytosol] + Phosphate [cytosol] + D-Ribose [cytosol]
   Genes: WP_026698590.1 and WP_035212165.1 and WP_084406281.1 and WP_084406315.1

73. D ribose transport out via ABC system (RIBabc1)
   ATP [cytosol] + H2O [cytosol] + D-Ribose [cytosol] => ADP [cytosol] + H+ [cytosol] + Phosphate [cytosol] + D-Ribose [extracellular space]
   Genes: WP_026698590.1 and WP_035212165.1 and WP_084406281.1 and WP_084406315.1

74. Zinc transport out via antiport (ZN2t4)
   Zinc [cytosol] + H+ [extracellular space] + Potassium [extracellular space] => H+ [cytosol] + Potassium [cytosol] + Zinc [extracellular space]
   Genes: WP_035211391.1

75. Zinc transport via ABC system (ZNabc), EC 3.6.3.5
   ATP [cytosol] + H2O [cytosol] + Zinc [extracellular space] => ADP [cytosol] + H+ [cytosol] + Phosphate [cytosol] + Zinc [cytosol]
   Genes: WP_035211036.1 or (WP_026696719.1 and WP_026696720.1)